Pathway: Citrate cycle (TCA cycle) - Pseudomonas brenneri
KEGG pathway pbre00020
Organism: Pseudomonas brenneri (Prokaryotes > Bacteria > other Gammaproteobacteria > Pseudomonas)
Projected from a reference pathway through KEGG orthologs, so not all of it need apply to this organism.
Class: Metabolism > Carbohydrate metabolism

Citrate cycle (TCA cycle, Krebs cycle) (module M00009, complete in this genome):
1) Acetyl-CoA + Oxaloacetate <=> Citrate. Citrate + CoA <=> Acetyl-CoA + H2O + Oxaloacetate (R00351, EC 2.3.3.1, 2.3.3.5). Catalysed by citrate synthase: gltA (QDY63_09465); 2-methylcitrate synthase: prpC (QDY63_21185).
2) Citrate <=> Isocitrate. Citrate <=> cis-Aconitate + H2O (R01325, EC 4.2.1.3). Catalysed by aconitate hydratase 2 / 2-methylisocitrate dehydratase: acnB (QDY63_13640); aconitate hydratase A / 2-methylisocitrate dehydratase: acnA (QDY63_20725). Then: Isocitrate <=> cis-Aconitate + H2O (R01900, EC 4.2.1.3). Catalysed by aconitate hydratase 2 / 2-methylisocitrate dehydratase: acnB; aconitate hydratase A / 2-methylisocitrate dehydratase: acnA. Alternatively: Citrate <=> Isocitrate (R01324, EC 4.2.1.3). Catalysed by aconitate hydratase 2 / 2-methylisocitrate dehydratase: acnB; aconitate hydratase A / 2-methylisocitrate dehydratase: acnA.
3) Isocitrate => 2-Oxoglutarate. Isocitrate + NADP+ <=> Oxalosuccinate + NADPH + H+ (R01899, EC 1.1.1.42). Catalysed by isocitrate dehydrogenase: icd (QDY63_18340), QDY63_18345. Then: Oxalosuccinate <=> 2-Oxoglutarate + CO2 (R00268, EC 1.1.1.42). Catalysed by isocitrate dehydrogenase: icd, QDY63_18345. Alternatively: Isocitrate + NADP+ <=> 2-Oxoglutarate + CO2 + NADPH + H+ (R00267, EC 1.1.1.42). Catalysed by isocitrate dehydrogenase: icd, QDY63_18345.
4) 2-Oxoglutarate + Enzyme N6-(lipoyl)lysine => [Dihydrolipoyllysine-residue succinyltransferase] S-succinyldihydrolipoyllysine. 2-Oxoglutarate + Thiamin diphosphate <=> 3-Carboxy-1-hydroxypropyl-ThPP + CO2 (R00621, EC 1.2.4.2). Catalysed by 2-oxoglutarate dehydrogenase E1 component: QDY63_09490. Then: 3-Carboxy-1-hydroxypropyl-ThPP + Enzyme N6-(lipoyl)lysine <=> [Dihydrolipoyllysine-residue succinyltransferase] S-succinyldihydrolipoyllysine + Thiamin diphosphate (R03316, EC 1.2.4.2). Catalysed by 2-oxoglutarate dehydrogenase E1 component: QDY63_09490. Alternatively: 2-Oxoglutarate + Enzyme N6-(lipoyl)lysine <=> [Dihydrolipoyllysine-residue succinyltransferase] S-succinyldihydrolipoyllysine + CO2 (R01700, EC 1.2.4.2). Catalysed by 2-oxoglutarate dehydrogenase E1 component: QDY63_09490.
5) [Dihydrolipoyllysine-residue succinyltransferase] S-succinyldihydrolipoyllysine <=> Succinyl-CoA + Enzyme N6-(dihydrolipoyl)lysine. Succinyl-CoA + Enzyme N6-(dihydrolipoyl)lysine <=> CoA + [Dihydrolipoyllysine-residue succinyltransferase] S-succinyldihydrolipoyllysine (R02570, EC 2.3.1.61). Catalysed by 2-oxoglutarate dehydrogenase E2 component (dihydrolipoamide succinyltransferase): odhB (QDY63_09495).
6) Enzyme N6-(dihydrolipoyl)lysine <=> Enzyme N6-(lipoyl)lysine. Enzyme N6-(dihydrolipoyl)lysine + NAD+ <=> Enzyme N6-(lipoyl)lysine + NADH + H+ (R07618, EC 1.8.1.4). Catalysed by dihydrolipoyl dehydrogenase: lpdA (QDY63_09500), lpdA (QDY63_12585).
7) Succinyl-CoA <=> Succinate. ATP + Succinate + CoA <=> ADP + Orthophosphate + Succinyl-CoA (R00405, EC 6.2.1.5). Catalysed by succinyl-CoA synthetase alpha subunit: sucD (QDY63_09510); succinyl-CoA synthetase beta subunit: sucC (QDY63_09505). Alternatively: Succinyl-CoA + Acetate <=> Acetyl-CoA + Succinate (R10343, EC 2.8.3.18). Catalysed by succinyl-CoA:acetate CoA-transferase: QDY63_01905.
8) Succinate <=> Fumarate. Quinone + Succinate <=> Hydroquinone + Fumarate (R02164, EC 1.3.5.1). Catalysed by succinate dehydrogenase flavoprotein subunit: sdhA (QDY63_09480); succinate dehydrogenase iron-sulfur subunit: QDY63_09485; succinate dehydrogenase cytochrome b subunit: sdhC (QDY63_09470); succinate dehydrogenase membrane anchor subunit: sdhD (QDY63_09475).
9) Fumarate <=> (S)-Malate. (S)-Malate <=> Fumarate + H2O (R01082, EC 4.2.1.2). Catalysed by fumarate hydratase, class I: QDY63_22990; fumarate hydratase, class II: QDY63_20065, QDY63_24695.
10) (S)-Malate => Oxaloacetate. (S)-Malate + Quinone <=> Oxaloacetate + Hydroquinone (R00361, EC 1.1.5.4). Catalysed by malate dehydrogenase (quinone): mqo (QDY63_09945), mqo (QDY63_24550).

Pyruvate oxidation, pyruvate => acetyl-CoA (module M00307, complete in this genome):
1) Pyruvate + Thiamin diphosphate => 2-(alpha-Hydroxyethyl)thiamine diphosphate. Pyruvate + Thiamin diphosphate <=> 2-(alpha-Hydroxyethyl)thiamine diphosphate + CO2 (R00014, EC 1.2.4.1). Catalysed by pyruvate dehydrogenase E1 component: aceE (QDY63_03635), aceE (QDY63_12100), mdeB (QDY63_14135).
2) 2-(alpha-Hydroxyethyl)thiamine diphosphate + Enzyme N6-(lipoyl)lysine <=> [Dihydrolipoyllysine-residue acetyltransferase] S-acetyldihydrolipoyllysine + Thiamin diphosphate (R03270, EC 1.2.4.1). Catalysed by pyruvate dehydrogenase E1 component: aceE, mdeB.
3) [Dihydrolipoyllysine-residue acetyltransferase] S-acetyldihydrolipoyllysine <=> Acetyl-CoA + Enzyme N6-(dihydrolipoyl)lysine. Acetyl-CoA + Enzyme N6-(dihydrolipoyl)lysine <=> CoA + [Dihydrolipoyllysine-residue acetyltransferase] S-acetyldihydrolipoyllysine (R02569, EC 2.3.1.12). Catalysed by pyruvate dehydrogenase E2 component (dihydrolipoyllysine-residue acetyltransferase): aceF (QDY63_03630).
* Alternative to steps 1-3: Pyruvate => Acetyl-CoA. Pyruvate + CoA + NAD+ <=> Acetyl-CoA + CO2 + NADH + H+ (R00209, EC 1.2.1.104). Catalysed by pyruvate dehydrogenase E1 component: aceE, mdeB; dihydrolipoyl dehydrogenase: lpdA; pyruvate dehydrogenase E2 component (dihydrolipoyllysine-residue acetyltransferase): aceF.
4) Enzyme N6-(dihydrolipoyl)lysine <=> Enzyme N6-(lipoyl)lysine. Reaction R07618 (lpdA), as in step 6 of module M00009.

Further reactions:
* Oxaloacetate => Phosphoenolpyruvate. ATP + Oxaloacetate <=> ADP + Phosphoenolpyruvate + CO2 (R00341, EC 4.1.1.49). Catalysed by phosphoenolpyruvate carboxykinase (ATP): QDY63_02610.
* Pyruvate => Oxaloacetate. ATP + Pyruvate + HCO3- <=> ADP + Orthophosphate + Oxaloacetate (R00344, EC 6.4.1.1). Catalysed by pyruvate carboxylase subunit A: QDY63_00615; pyruvate carboxylase subunit B: oadA (QDY63_00610).

Modules complete in this genome:
* Citrate cycle, first carbon oxidation, oxaloacetate => 2-oxoglutarate (M00010)
* Citrate cycle, second carbon oxidation, 2-oxoglutarate => oxaloacetate (M00011)
* Gluconeogenesis, oxaloacetate => fructose-6P (M00003)
* Citrate cycle (TCA cycle, Krebs cycle) (M00009)
* Pyruvate oxidation, pyruvate => acetyl-CoA (M00307)
* Methylcitrate cycle (M00982)
